A KEGG organism pathway
Organism: Streptococcus ratti (Prokaryotes > Bacteria > Bacilli > Streptococcus)
Projected from a reference pathway through KEGG orthologs, so not all of it need apply to this organism.

Reaction sequence 1 (genes listed for only part of it)
1) L-Aspartate => 4-Phospho-L-aspartate. ATP + L-Aspartate <=> ADP + 4-Phospho-L-aspartate (R00480, EC 2.7.2.4). Catalysed by aspartate kinase: FY406_05795.
2) 4-Phospho-L-aspartate => L-Aspartate 4-semialdehyde. L-Aspartate 4-semialdehyde + Orthophosphate + NADP+ <=> 4-Phospho-L-aspartate + NADPH + H+ (R02291, EC 1.2.1.11). Catalysed by aspartate-semialdehyde dehydrogenase: FY406_08870.
3) L-Aspartate 4-semialdehyde => (2S,4S)-4-Hydroxy-2,3,4,5-tetrahydrodipicolinate. L-Aspartate 4-semialdehyde + Pyruvate <=> (2S,4S)-4-Hydroxy-2,3,4,5-tetrahydrodipicolinate + H2O (R10147, EC 4.3.3.7). Catalysed by 4-hydroxy-tetrahydrodipicolinate synthase: FY406_02020, dapA (FY406_06945), dapA (FY406_08865).
4) (2S,4S)-4-Hydroxy-2,3,4,5-tetrahydrodipicolinate => 2,3,4,5-Tetrahydrodipicolinate. 2,3,4,5-Tetrahydrodipicolinate + NAD+ + H2O <=> (2S,4S)-4-Hydroxy-2,3,4,5-tetrahydrodipicolinate + NADH + H+ (R04198, EC 1.17.1.8). Catalysed by 4-hydroxy-tetrahydrodipicolinate reductase: FY406_08170. Alternatively: 2,3,4,5-Tetrahydrodipicolinate + NADP+ + H2O <=> (2S,4S)-4-Hydroxy-2,3,4,5-tetrahydrodipicolinate + NADPH + H+ (R04199, EC 1.17.1.8). Catalysed by 4-hydroxy-tetrahydrodipicolinate reductase: FY406_08170.
5) 2,3,4,5-Tetrahydrodipicolinate => N-Succinyl-2-L-amino-6-oxoheptanedioate. Succinyl-CoA + 2,3,4,5-Tetrahydrodipicolinate + H2O <=> CoA + N-Succinyl-2-L-amino-6-oxoheptanedioate (R04365, EC 2.3.1.117). Catalysed by 2,3,4,5-tetrahydropyridine-2,6-dicarboxylate N-succinyltransferase: dapD (FY406_01585).
6) N-Succinyl-2-L-amino-6-oxoheptanedioate <=> N-Succinyl-LL-2,6-diaminoheptanedioate. N-Succinyl-LL-2,6-diaminoheptanedioate + 2-Oxoglutarate <=> N-Succinyl-2-L-amino-6-oxoheptanedioate + L-Glutamate (R04475, EC 2.6.1.17). Catalysed by acetylornithine/N-succinyldiaminopimelate aminotransferase: FY406_00485.
7) N-Succinyl-LL-2,6-diaminoheptanedioate => LL-2,6-Diaminoheptanedioate. N-Succinyl-LL-2,6-diaminoheptanedioate + H2O <=> Succinate + LL-2,6-Diaminoheptanedioate (R02734, EC 3.5.1.18). Catalysed by succinyl-diaminopimelate desuccinylase: FY406_04380.
8) LL-2,6-Diaminoheptanedioate <=> meso-2,6-Diaminoheptanedioate. Reaction R02735. No gene is listed for this step.
9) meso-2,6-Diaminoheptanedioate => L-Lysine. meso-2,6-Diaminoheptanedioate <=> L-Lysine + CO2 (R00451, EC 4.1.1.20). Catalysed by diaminopimelate decarboxylase: FY406_05925.

Reaction sequence 2 (genes listed for only part of it)
1) L-Aspartate => 4-Phospho-L-aspartate. Reaction R00480 (FY406_05795), as in step 1 of reaction sequence 1.
2) 4-Phospho-L-aspartate => L-Aspartate 4-semialdehyde. Reaction R02291 (FY406_08870), as in step 2 of reaction sequence 1.
3) L-Aspartate 4-semialdehyde => (2S,4S)-4-Hydroxy-2,3,4,5-tetrahydrodipicolinate. Reaction R10147 (FY406_02020, dapA), as in step 3 of reaction sequence 1.
4) (2S,4S)-4-Hydroxy-2,3,4,5-tetrahydrodipicolinate => 2,3,4,5-Tetrahydrodipicolinate. Reaction R04198 (FY406_08170), as in step 4 of reaction sequence 1. Alternatively: Reaction R04199 (FY406_08170), as in step 4 of reaction sequence 1.
5) 2,3,4,5-Tetrahydrodipicolinate => N-Acetyl-L-2-amino-6-oxopimelate. Reaction R04364. No gene is listed for this step.
6) N-Acetyl-L-2-amino-6-oxopimelate => N6-Acetyl-LL-2,6-diaminoheptanedioate. N6-Acetyl-LL-2,6-diaminoheptanedioate + 2-Oxoglutarate <=> N-Acetyl-L-2-amino-6-oxopimelate + L-Glutamate (R04467, EC 2.6.1.-). Catalysed by aminotransferase: FY406_03015.
7) N6-Acetyl-LL-2,6-diaminoheptanedioate <=> LL-2,6-Diaminoheptanedioate. N6-Acetyl-LL-2,6-diaminoheptanedioate + H2O <=> Acetate + LL-2,6-Diaminoheptanedioate (R02733, EC 3.5.1.47). Catalysed by N-acetyldiaminopimelate deacetylase: FY406_01580.
8) LL-2,6-Diaminoheptanedioate <=> meso-2,6-Diaminoheptanedioate. Reaction R02735. No gene is listed for this step.
9) meso-2,6-Diaminoheptanedioate => L-Lysine. Reaction R00451 (FY406_05925), as in step 9 of reaction sequence 1.

Further reactions
  UDP-N-acetylmuramoyl-L-alanyl-gamma-D-glutamyl-meso-2,6-diaminopimelate => UDP-N-acetylmuramoyl-L-alanyl-D-glutamyl-6-carboxy-L-lysyl-D-alanyl-D-alanine. ATP + UDP-N-acetylmuramoyl-L-alanyl-gamma-D-glutamyl-meso-2,6-diaminopimelate + D-Alanyl-D-alanine <=> ADP + Orthophosphate + UDP-N-acetylmuramoyl-L-alanyl-D-glutamyl-6-carboxy-L-lysyl-D-alanyl-D-alanine (R04617, EC 6.3.2.10). Catalysed by UDP-N-acetylmuramoyl-tripeptide--D-alanyl-D-alanine ligase: FY406_00750.
  L-Homoserine <=> L-Aspartate 4-semialdehyde. L-Homoserine + NAD+ <=> L-Aspartate 4-semialdehyde + NADH + H+ (R01773, EC 1.1.1.3). Catalysed by homoserine dehydrogenase: FY406_08530.
  L-Homoserine <=> L-Aspartate 4-semialdehyde. L-Homoserine + NADP+ <=> L-Aspartate 4-semialdehyde + NADPH + H+ (R01775, EC 1.1.1.3). Catalysed by homoserine dehydrogenase: FY406_08530.

Compounds on the reference map, across all species
Acetyl-CoA; 2-Oxoglutarate; L-Lysine; L-Aspartate; L-Homoserine; 2-Oxoadipate; L-Aspartate 4-semialdehyde; N6-(L-1,3-Dicarboxypropyl)-L-lysine; LL-2,6-Diaminoheptanedioate; meso-2,6-Diaminoheptanedioate; L-2-Aminoadipate; (R)-2-Hydroxybutane-1,2,4-tricarboxylate; 4-Phospho-L-aspartate; L-2-Amino-6-oxoheptanedioate; 2,3,4,5-Tetrahydrodipicolinate; (Z)-But-1-ene-1,2,4-tricarboxylate; L-2-Aminoadipate 6-semialdehyde; N6-Acetyl-LL-2,6-diaminoheptanedioate; N-Succinyl-LL-2,6-diaminoheptanedioate; N-Succinyl-2-L-amino-6-oxoheptanedioate; UDP-N-acetylmuramoyl-L-alanyl-gamma-D-glutamyl-meso-2,6-diaminopimelate; UDP-N-acetylmuramoyl-L-alanyl-D-glutamyl-6-carboxy-L-lysyl-D-alanyl-D-alanine; alpha-Aminoadipoyl-S-acyl enzyme; N-Acetyl-L-2-amino-6-oxopimelate; L-2-Aminoadipate adenylate; Homoisocitrate; L-Pyrrolysine; LysW-gamma-L-alpha-aminoadipate; LysW-gamma-L-alpha-aminoadipyl 6-phosphate; LysW-gamma-L-alpha-aminoadipate 6-semialdehyde; LysW-gamma-L-lysine; (2S,4S)-4-Hydroxy-2,3,4,5-tetrahydrodipicolinate; (2R,3R)-3-Methylornithine; (2R,3R)-3-Methylornithinyl-N6-lysine; (2R,3R)-3-Methylglutamyl-5-semialdehyde-N6-lysine

Name of this pathway: Lysine biosynthesis - Streptococcus ratti
KEGG pathway srat00300
Class: Metabolism > Amino acid metabolism

Related pathways
  Glycolysis / Gluconeogenesis; Citrate cycle (TCA cycle); Alanine, aspartate and glutamate metabolism; Glycine, serine and threonine metabolism; Lysine degradation; Peptidoglycan biosynthesis; Pyruvate metabolism
